Organism: Paenirhodobacter populi. Proteins placed by automatic annotation (unreviewed entries).

Member: ethanolamine ammonia-lyase (EC 4.3.1.7). Genes: eutC (D2T33_07815, A0A443IYJ4), eutB (D2T33_07810, A0A451GCL4)
  ethanolamine = acetaldehyde + NH4(+) [RHEA:15313]

Pathway: ethanolamine degradation (amine and polyamine degradation) in Paenirhodobacter populi.
